Cysteine and methionine metabolism - Methylococcus geothermalis
KEGG pathway metu00270
Organism: Methylococcus geothermalis (Prokaryotes > Bacteria > other Gammaproteobacteria > Methylococcus)
Genes are placed on KEGG's reference pathway by orthology. The organism may not use every step.
Class: Metabolism > Amino acid metabolism

Cysteine and methionine are sulfur-containing amino acids. Cysteine is synthesized from serine through different pathways in different organism groups. In bacteria and plants, cysteine is converted from serine (via acetylserine) by transfer of hydrogen sulfide. In animals, methionine-derived homocysteine is used as sulfur source and its condensation product with serine (cystathionine) is converted to cysteine. Cysteine is metabolized to pyruvate in multiple routes. Methionine is an essential amino acid, which animals cannot synthesize. In bacteria and plants, methionine is synthesized from aspartate. S-Adenosylmethionine (SAM), synthesized from methionine and ATP, is a methyl group donor in many important transfer reactions including DNA methylation for regulation of gene expression. SAM may also be used to regenerate methionine in the methionine salvage pathway.

Cysteine biosynthesis, serine => cysteine (module M00021, complete in this genome):
1. L-Serine <=> O-Acetyl-L-serine. L-Serine + Acetyl-CoA <=> O-Acetyl-L-serine + CoA (R00586, EC 2.3.1.30). Catalysed by serine O-acetyltransferase: cysE (GNH96_00180), GNH96_06115, cysE (GNH96_10110), GNH96_10690, GNH96_12175.
2. O-Acetyl-L-serine + Hydrogen sulfide => L-Cysteine. O-Acetyl-L-serine + Hydrogen sulfide <=> L-Cysteine + Acetate (R00897, EC 2.5.1.47). Catalysed by cysteine synthase: cysK (GNH96_12885).

Methionine salvage pathway (module M00034, partly present):
1. L-Methionine => S-Adenosyl-L-methionine. Orthophosphate + Diphosphate + S-Adenosyl-L-methionine <=> ATP + L-Methionine + H2O (R00177, EC 2.5.1.6). Catalysed by S-adenosylmethionine synthetase: GNH96_01100, GNH96_03735.
2. S-Adenosyl-L-methionine => S-Adenosylmethioninamine. S-Adenosyl-L-methionine + H+ <=> S-Adenosylmethioninamine + CO2 (R00178, EC 4.1.1.50). Catalysed by S-adenosylmethionine decarboxylase: speD (GNH96_10380).
3. S-Adenosylmethioninamine => 5'-Methylthioadenosine. S-Adenosylmethioninamine + Putrescine <=> 5'-Methylthioadenosine + Spermidine (R01920, EC 2.5.1.16). Catalysed by spermidine synthase: speE (GNH96_06915), GNH96_12820.
4. 5'-Methylthioadenosine => 5-Methylthio-D-ribose. 5'-Methylthioadenosine + H2O <=> Adenine + 5-Methylthio-D-ribose (R01401, EC 3.2.2.9). Catalysed by adenosylhomocysteine nucleosidase: GNH96_04635.
5. 5-Methylthio-D-ribose => S-Methyl-5-thio-D-ribose 1-phosphate. Reaction R04143. No gene is listed for this step.
  Alternative to steps 4-5: 5'-Methylthioadenosine => S-Methyl-5-thio-D-ribose 1-phosphate. 5'-Methylthioadenosine + Orthophosphate <=> Adenine + S-Methyl-5-thio-D-ribose 1-phosphate (R01402, EC 2.4.2.28). Catalysed by purine-nucleoside/S-methyl-5'-thioadenosine phosphorylase / adenosine deaminase: pgeF (GNH96_08555).
6. S-Methyl-5-thio-D-ribose 1-phosphate <=> S-Methyl-5-thio-D-ribulose 1-phosphate (R04420, EC 5.3.1.23). Catalysed by methylthioribose-1-phosphate isomerase: mtnA (GNH96_07275).
7. S-Methyl-5-thio-D-ribulose 1-phosphate => 2,3-Diketo-5-methylthiopentyl-1-phosphate. S-Methyl-5-thio-D-ribulose 1-phosphate <=> 2,3-Diketo-5-methylthiopentyl-1-phosphate + H2O (R07392, EC 4.2.1.109). Catalysed by methylthioribulose-1-phosphate dehydratase: GNH96_04575.
8. 2,3-Diketo-5-methylthiopentyl-1-phosphate => 2-Hydroxy-3-keto-5-methylthiopentenyl-1-phosphate. Reaction R07393. No gene is listed for this step.
9. 2-Hydroxy-3-keto-5-methylthiopentenyl-1-phosphate => 1,2-Dihydroxy-5-(methylthio)pent-1-en-3-one. Reaction R07394. No gene is listed for this step.
  Alternative to steps 8-9: 2,3-Diketo-5-methylthiopentyl-1-phosphate => 1,2-Dihydroxy-5-(methylthio)pent-1-en-3-one. 2,3-Diketo-5-methylthiopentyl-1-phosphate + H2O <=> 1,2-Dihydroxy-5-(methylthio)pent-1-en-3-one + Orthophosphate (R07395, EC 3.1.3.77). Catalysed by enolase-phosphatase E1: mtnC (GNH96_04565).
10. 1,2-Dihydroxy-5-(methylthio)pent-1-en-3-one => 4-Methylthio-2-oxobutanoic acid. 1,2-Dihydroxy-5-(methylthio)pent-1-en-3-one + Oxygen <=> 4-Methylthio-2-oxobutanoic acid + Formate (R07364, EC 1.13.11.54). Catalysed by 1,2-dihydroxy-3-keto-5-methylthiopentene dioxygenase: GNH96_04570.
11. 4-Methylthio-2-oxobutanoic acid => L-Methionine. Reaction R07396 or R12507. No gene is listed for this step.

Methionine biosynthesis, aspartate => homoserine => methionine (module M00017, partly present):
1. L-Aspartate => 4-Phospho-L-aspartate. ATP + L-Aspartate <=> ADP + 4-Phospho-L-aspartate (R00480, EC 2.7.2.4). Catalysed by aspartate kinase: GNH96_01480.
2. 4-Phospho-L-aspartate => L-Aspartate 4-semialdehyde. L-Aspartate 4-semialdehyde + Orthophosphate + NADP+ <=> 4-Phospho-L-aspartate + NADPH + H+ (R02291, EC 1.2.1.11). Catalysed by aspartate-semialdehyde dehydrogenase: GNH96_06835.
3. L-Aspartate 4-semialdehyde <=> L-Homoserine. L-Homoserine + NAD+ <=> L-Aspartate 4-semialdehyde + NADH + H+ (R01773, EC 1.1.1.3). Catalysed by homoserine dehydrogenase: GNH96_15190. Alternatively: L-Homoserine + NADP+ <=> L-Aspartate 4-semialdehyde + NADPH + H+ (R01775, EC 1.1.1.3). Catalysed by homoserine dehydrogenase: GNH96_15190.
4. L-Homoserine <=> O-Succinyl-L-homoserine. Succinyl-CoA + L-Homoserine <=> CoA + O-Succinyl-L-homoserine (R01777, EC 2.3.1.46). Catalysed by homoserine O-succinyltransferase/O-acetyltransferase: GNH96_13105.
5. O-Succinyl-L-homoserine => L-Cystathionine. Reaction R03260. No gene is listed for this step.
6. From the product of step 3: L-Homoserine => O-Phospho-L-homoserine. Reaction R01771. No gene is listed for this step.
7. O-Phospho-L-homoserine => L-Cystathionine. Reaction R13363. No gene is listed for this step.
8. L-Cystathionine => L-Homocysteine. L-Cystathionine + H2O <=> L-Homocysteine + Ammonia + Pyruvate (R01286, EC 4.4.1.13). Catalysed by cysteine-S-conjugate beta-lyase: GNH96_12890.
9. L-Homocysteine => L-Methionine. 5-Methyltetrahydrofolate + L-Homocysteine <=> Tetrahydrofolate + L-Methionine (R00946, EC 2.1.1.13). Catalysed by 5-methyltetrahydrofolate--homocysteine methyltransferase: metH (GNH96_07615). Alternatively: 5-Methyltetrahydropteroyltri-L-glutamate + L-Homocysteine <=> Tetrahydropteroyltri-L-glutamate + L-Methionine (R04405, EC 2.1.1.14). Catalysed by 5-methyltetrahydropteroyltriglutamate--homocysteine methyltransferase: metE (GNH96_08295).

Further reactions:
  S-Adenosyl-L-homocysteine => S-Ribosyl-L-homocysteine. S-Adenosyl-L-homocysteine + H2O <=> S-Ribosyl-L-homocysteine + Adenine (R00194, EC 3.2.2.9). Catalysed by adenosylhomocysteine nucleosidase: GNH96_04635.
  S-Adenosyl-L-homocysteine => L-Homocysteine. S-Adenosyl-L-homocysteine + H2O <=> Adenosine + L-Homocysteine (R00192, EC 3.13.2.1). Catalysed by adenosylhomocysteinase: GNH96_01105.
  5'-Methylthioadenosine => 5'-S-Methyl-5'-thioinosine. 5'-Methylthioadenosine + H2O <=> 5'-S-Methyl-5'-thioinosine + Ammonia (R09660, EC 3.5.4.31). Catalysed by 5-methylthioadenosine/S-adenosylhomocysteine deaminase: GNH96_04985, GNH96_11340.
  5'-S-Methyl-5'-thioinosine => S-Methyl-5-thio-D-ribose 1-phosphate. 5'-S-Methyl-5'-thioinosine + Orthophosphate <=> Hypoxanthine + S-Methyl-5-thio-D-ribose 1-phosphate (R09668, EC 2.4.2.44). Catalysed by 5'-methylthioinosine phosphorylase: GNH96_07215.
  1,2-Dihydroxy-5-(methylthio)pent-1-en-3-one => 3-(Methylthio)propanoate. 1,2-Dihydroxy-5-(methylthio)pent-1-en-3-one + Oxygen <=> 3-(Methylthio)propanoate + Formate + CO (R07363, EC 1.13.11.53). Catalysed by 1,2-dihydroxy-3-keto-5-methylthiopentene dioxygenase: GNH96_04570.
  S-Inosyl-L-homocysteine => S-Adenosyl-L-homocysteine. S-Adenosyl-L-homocysteine + H2O <=> S-Inosyl-L-homocysteine + Ammonia (R00193, EC 3.5.4.28). Catalysed by 5-methylthioadenosine/S-adenosylhomocysteine deaminase: GNH96_04985, GNH96_11340.
  L-Homoserine => O-Acetyl-L-homoserine. Acetyl-CoA + L-Homoserine <=> CoA + O-Acetyl-L-homoserine (R01776, EC 2.3.1.31). Catalysed by homoserine O-succinyltransferase/O-acetyltransferase: GNH96_13105.
  2-Oxobutanoate <=> (S)-2-Aminobutanoate. (S)-2-Aminobutanoate + 2-Oxoglutarate <=> 2-Oxobutanoate + L-Glutamate (R10991, EC 2.6.1.42). Catalysed by branched-chain amino acid aminotransferase: GNH96_14525.
  (S)-2-Aminobutanoate => gamma-L-Glutamyl-L-2-aminobutyrate. ATP + L-Glutamate + (S)-2-Aminobutanoate <=> ADP + Orthophosphate + gamma-L-Glutamyl-L-2-aminobutyrate (R10993, EC 6.3.2.2). Catalysed by glutamate---cysteine ligase: GNH96_05590.
  gamma-L-Glutamyl-L-2-aminobutyrate => Ophthalmate. ATP + gamma-L-Glutamyl-L-2-aminobutyrate + Glycine <=> ADP + Orthophosphate + Ophthalmate (R10994, EC 6.3.2.3). Catalysed by glutathione synthase: gshB (GNH96_14495).
  O-Succinyl-L-homoserine => L-Homocysteine. O-Succinyl-L-homoserine + Hydrogen sulfide <=> L-Homocysteine + Succinate (R01288, EC 2.5.1.-). Catalysed by O-succinylhomoserine sulfhydrylase: GNH96_05485.
  L-Cysteine <=> Pyruvate. L-Cysteine + H2O <=> Hydrogen sulfide + Pyruvate + Ammonia (R00782, EC 4.4.1.13). Catalysed by cysteine-S-conjugate beta-lyase: GNH96_12890.
  3-Sulfino-L-alanine => 3-Sulfinylpyruvate. 3-Sulfino-L-alanine + 2-Oxoglutarate <=> 3-Sulfinylpyruvate + L-Glutamate (R02619, EC 2.6.1.1). Catalysed by aspartate aminotransferase: GNH96_06370.
  Mercaptopyruvate => Pyruvate. Mercaptopyruvate + Thioredoxin <=> Hydrogen sulfide + Pyruvate + Thioredoxin disulfide (R03105, EC 2.8.1.2). Catalysed by thiosulfate/3-mercaptopyruvate sulfurtransferase: sseA (GNH96_07565).
  L-Cysteine <=> Mercaptopyruvate. L-Cysteine + 2-Oxoglutarate <=> Mercaptopyruvate + Glutamate (R00896, EC 2.6.1.1). Catalysed by aspartate aminotransferase: GNH96_06370.
  L-Cysteate <=> 3-Sulfopyruvate. L-Cysteate + 2-Oxoglutarate <=> 3-Sulfopyruvate + L-Glutamate (R02433, EC 2.6.1.1). Catalysed by aspartate aminotransferase: GNH96_06370.
  L-Cystine => Thiocysteine. L-Cystine + H2O <=> Pyruvate + Ammonia + Thiocysteine (R02408, EC 4.4.1.13). Catalysed by cysteine-S-conjugate beta-lyase: GNH96_12890.
  O-Phospho-L-serine <=> 3-Phosphonooxypyruvate. O-Phospho-L-serine + 2-Oxoglutarate <=> 3-Phosphonooxypyruvate + L-Glutamate (R04173, EC 2.6.1.52). Catalysed by phosphoserine aminotransferase: serC (GNH96_10610).
  3-Phosphonooxypyruvate <=> 3-Phospho-D-glycerate. 3-Phospho-D-glycerate + NAD+ <=> 3-Phosphonooxypyruvate + NADH + H+ (R01513, EC 1.1.1.95). Catalysed by D-3-phosphoglycerate dehydrogenase / 2-oxoglutarate reductase: GNH96_10605.
  O-Phospho-L-serine => L-Cysteine. O-Phospho-L-serine + Hydrogen sulfide <=> L-Cysteine + Orthophosphate (R07274, EC 2.5.1.47). Catalysed by cysteine synthase: cysK.
  O-Acetyl-L-serine => S-Sulfo-L-cysteine. O-Acetyl-L-serine + Thiosulfate <=> S-Sulfo-L-cysteine + Acetate (R03132, EC 2.5.1.144). Catalysed by S-sulfo-L-cysteine synthase (O-acetyl-L-serine-dependent): cysM (GNH96_13315).
  (2R)-3-Sulfolactate <=> 3-Sulfopyruvate. (2R)-3-Sulfolactate + NAD+ <=> 3-Sulfopyruvate + NADH + H+ (R07136, EC 1.1.1.37). Catalysed by malate dehydrogenase: GNH96_15125.

Compounds on the reference map, across all species:
S-Adenosyl-L-methionine; S-Adenosyl-L-homocysteine; Pyruvate; L-Alanine; L-Aspartate; Glutathione; Sulfate; L-Serine; L-Methionine; Sulfite; L-Cysteine; 2-Oxobutanoate; L-Homocysteine; 5'-Methylthioadenosine; 3-Phospho-D-glycerate; L-Homoserine; Hydrogen sulfide; Methanethiol; L-Aspartate 4-semialdehyde; L-Cystine; L-Cysteate; 3-Sulfino-L-alanine; D-Cysteine; Mercaptopyruvate; O-Acetyl-L-serine; O-Phospho-L-serine; O-Acetyl-L-homoserine; O-Phospho-L-homoserine; O-Succinyl-L-homoserine; S-Adenosylmethioninamine; 4-Methylthio-2-oxobutanoic acid; 1-Aminocyclopropane-1-carboxylate; L-Homocystine; Thiocysteine; Dehydroalanine; L-Cystathionine; (S)-2-Aminobutanoate; L-Methionine S-oxide; 4-Phospho-L-aspartate; 5-Methylthio-D-ribose; N-Formylmethionine; 3-Phosphonooxypyruvate; S-Inosyl-L-homocysteine; S-Ribosyl-L-homocysteine; S-Methyl-5-thio-D-ribose 1-phosphate; S-Methyl-5-thio-D-ribulose 1-phosphate; Nicotianamine; Aminoacyl-L-methionine; S-Glutathionyl-L-cysteine; 3-Sulfinylpyruvate; 3-Sulfopyruvate; 3-Mercaptolactate; S-Sulfo-L-cysteine; Ethylene; 3-(Methylthio)propanoate; Sulfur dioxide; 1-Deoxy-D-xylulose 5-phosphate; HSO3-; (S)-3-Sulfolactate; (2R)-3-Sulfolactate; 1,2-Dihydroxy-5-(methylthio)pent-1-en-3-one; 2,3-Diketo-5-methylthiopentyl-1-phosphate; 2-Hydroxy-3-keto-5-methylthiopentenyl-1-phosphate; N-Acyl-L-homoserine lactone; 5'-S-Methyl-5'-thioinosine; gamma-L-Glutamyl-L-2-aminobutyrate; Ophthalmate; S-Methyl-1-thio-D-xylulose 5-phosphate

Modules complete in this genome:
  Cysteine biosynthesis, serine => cysteine (M00021)

Related pathways:
  Glycolysis / Gluconeogenesis; Alanine, aspartate and glutamate metabolism; Glycine, serine and threonine metabolism; Valine, leucine and isoleucine biosynthesis; Taurine and hypotaurine metabolism; Glutathione metabolism; Pyruvate metabolism; Propanoate metabolism; Pantothenate and CoA biosynthesis; Terpenoid backbone biosynthesis; Sulfur metabolism
